Protein lipoylation via endogenous pathway in Hibiscus syriacus

Class: Protein modification. Proteins placed by automatic annotation (unreviewed entries).

Sub-pathway: protein N(6)-(lipoyl)lysine from octanoyl-[acyl-carrier-protein]
Step 2 of 2: lipoyl synthase (EC 2.8.1.8). Genes: F3Y22_tig00112206pilonHSYRG00217 (A0A6A2X5D6), LIP1 (F3Y22_tig00111358pilonHSYRG00132, A0A6A2YNL9), LIP1 (F3Y22_tig00111008pilonHSYRG00180, A0A6A2Z9J5), LIP1P (F3Y22_tig00110109pilonHSYRG00220, A0A6A3BPK4)
  [[Fe-S] cluster scaffold protein carrying a second [4Fe-4S](2+) cluster] + N(6)-octanoyl-L-lysyl-[protein] + 2 oxidized [2Fe-2S]-[ferredoxin] + 2 S-adenosyl-L-methionine + 4 H(+) = [[Fe-S] cluster scaffold protein] + N(6)-[(R)-dihydrolipoyl]-L-lysyl-[protein] + 4 Fe(3+) + 2 hydrogen sulfide + 2 5'-deoxyadenosine + 2 L-methionine + 2 reduced [2Fe-2S]-[ferredoxin] [RHEA:16585]

Not placed at a step:
Other members. Genes: F3Y22_tig00116964pilonHSYRG00004 (A0A6A2XXF9), F3Y22_tig00111542pilonHSYRG00138 (A0A6A2Y6X8), F3Y22_tig00111542pilonHSYRG00140 (A0A6A2YJ96), F3Y22_tig00110017pilonHSYRG00089 (A0A6A3BME2)
